A KEGG organism pathway
Organism: Stanieria cyanosphaera (Prokaryotes > Bacteria > Cyanobacteriota > Stanieria)
Genes are placed on KEGG's reference pathway by orthology. The organism may not use every step.

Reaction sequence 1 (genes listed for only part of it):
Step 1: sn-Glycerol 3-phosphate => 1-Acyl-sn-glycerol 3-phosphate. Reaction R00851. No gene is listed for this step.
Step 2: 1-Acyl-sn-glycerol 3-phosphate => Phosphatidate. Phosphatidate + CoA <=> 1-Acyl-sn-glycerol 3-phosphate + Acyl-CoA (R02241, EC 2.3.1.51). Catalysed by 1-acyl-sn-glycerol-3-phosphate acyltransferase: Sta7437_2922, Sta7437_3028.
Step 3: Phosphatidate => 1,2-Diacyl-sn-glycerol. Reaction R02239. No gene is listed for this step.
Step 4: 1,2-Diacyl-sn-glycerol => Triacylglycerol. Triacylglycerol + CoA <=> 1,2-Diacyl-sn-glycerol + Acyl-CoA (R02251, EC 2.3.1.20). Catalysed by diacylglycerol/phytol O-acyltransferase: Sta7437_3762.

Further reactions:
1-Acylglycerol => Glycerol. 1-Acylglycerol + H2O <=> Glycerol + Fatty acid (R01351, EC 3.1.1.23). Catalysed by acylglycerol lipase: Sta7437_3503.
UDP-glucose => UDP-6-sulfoquinovose. UDP-glucose + Sulfite <=> UDP-6-sulfoquinovose + H2O (R05775, EC 3.13.1.1). Catalysed by UDP-sulfoquinovose synthase: Sta7437_4404.
Glycerol => sn-Glycerol 3-phosphate. ATP + Glycerol <=> ADP + sn-Glycerol 3-phosphate (R00847, EC 2.7.1.30). Catalysed by glycerol kinase: Sta7437_3193.
Acyl phosphate + sn-Glycerol 3-phosphate => 1-Acyl-sn-glycerol 3-phosphate. Acyl phosphate + sn-Glycerol 3-phosphate <=> 1-Acyl-sn-glycerol 3-phosphate + Orthophosphate (R12241, EC 2.3.1.275). Catalysed by acyl phosphate:glycerol-3-phosphate acyltransferase: Sta7437_0092.
1,2-Diacyl-sn-glycerol => Phosphatidate. ATP + 1,2-Diacyl-sn-glycerol <=> ADP + Phosphatidate (R02240, EC 2.7.1.107). Catalysed by diacylglycerol kinase (ATP): Sta7437_0213.
1,2-Diacyl-sn-glycerol => 3-D-Glucosyl-1,2-diacylglycerol. UDP-glucose + 1,2-Diacyl-sn-glycerol <=> UDP + 3-D-Glucosyl-1,2-diacylglycerol (R02689, EC 2.4.1.336). Catalysed by 1,2-diacylglycerol 3-beta-glucosyltransferase: Sta7437_3608.
3-D-Glucosyl-1,2-diacylglycerol <=> 1,2-Diacyl-3-beta-D-galactosyl-sn-glycerol (R11080, EC 5.1.3.34). Catalysed by monoglucosyldiacylglycerol epimerase: Sta7437_3609.
D-Glycerate => 3-Phospho-D-glycerate. ATP + D-Glycerate <=> ADP + 3-Phospho-D-glycerate (R01514, EC 2.7.1.31). Catalysed by D-glycerate 3-kinase: Sta7437_1213.
Acyl-[acyl-carrier protein] => Acyl phosphate. Acyl-[acyl-carrier protein] + Orthophosphate <=> Acyl phosphate + Acyl-carrier protein (R12240, EC 2.3.1.274). Catalysed by phosphate acyltransferase: Sta7437_1316.

This pathway is Glycerolipid metabolism - Stanieria cyanosphaera.
KEGG pathway scs00561
Class: Metabolism > Lipid metabolism
